AMP biosynthesis via salvage pathway in Vibrio thalassae

Class: Purine metabolism. Proteins placed by automatic annotation (unreviewed entries).

Sub-pathway: AMP from ADP
Step 1 of 1: adenylate kinase (EC 2.7.4.3). Genes: adk (VTH8203_04115, A0A240EQZ0)
  AMP + ATP = 2 ADP [RHEA:12973]

Sub-pathway: AMP from adenine
Step 1 of 1: adenine phosphoribosyltransferase (EC 2.4.2.7). Genes: apt (VTH8203_00623, A0A240EEA3)
  AMP + diphosphate = 5-phospho-alpha-D-ribose 1-diphosphate + adenine [RHEA:16609]
